Manes.14G079000 targets (part 2 of 2)
Manihot esculenta, PlantRegMap

Method: promoter scan with the factor's binding motif, no further support

Genes with the motif in their promoter, continued:
Manes.09G056000, Manes.09G057300, Manes.09G059700, Manes.09G060800, Manes.09G065700, Manes.09G070000, Manes.09G072100, Manes.09G074600, Manes.09G074900, Manes.09G075700, Manes.09G078600, Manes.09G082300, Manes.09G082700, Manes.09G084400, Manes.09G085000, Manes.09G085400, Manes.09G086100, Manes.09G086500, Manes.09G087100, Manes.09G087600, Manes.09G087900, Manes.09G089200, Manes.09G090200, Manes.09G092800, Manes.09G093000,
Manes.09G093200, Manes.09G093400, Manes.09G093600, Manes.09G093700, Manes.09G096500, Manes.09G096700, Manes.09G102200, Manes.09G105400, Manes.09G107100, Manes.09G111300, Manes.09G112400, Manes.09G114500, Manes.09G117200, Manes.09G117600, Manes.09G118200, Manes.09G118300, Manes.09G121700, Manes.09G121900, Manes.09G122300, Manes.09G123500, Manes.09G124300, Manes.09G126500, Manes.09G135600, Manes.09G136500, Manes.09G141200,
Manes.09G144400, Manes.09G146300, Manes.09G146800, Manes.09G149700, Manes.09G151200, Manes.09G151700, Manes.09G153500, Manes.09G154300, Manes.09G155200, Manes.09G155700, Manes.09G161000, Manes.09G164700, Manes.09G166900, Manes.09G167400, Manes.09G168400, Manes.09G168800, Manes.09G169000, Manes.09G171000, Manes.09G172300, Manes.09G175000, Manes.09G175700, Manes.09G176900, Manes.09G177000, Manes.09G178200, Manes.09G179100,
Manes.09G182200, Manes.09G182400, Manes.09G184100, Manes.09G185300, Manes.09G186500, Manes.09G186600, Manes.09G188500, Manes.09G188800, Manes.10G000400, Manes.10G000500, Manes.10G003400, Manes.10G007400, Manes.10G009300, Manes.10G010900, Manes.10G012800, Manes.10G013800, Manes.10G014800, Manes.10G015000, Manes.10G015400, Manes.10G016800, Manes.10G018500, Manes.10G023200, Manes.10G026700, Manes.10G030500, Manes.10G031400,
Manes.10G031900, Manes.10G032100, Manes.10G032600, Manes.10G033000, Manes.10G034900, Manes.10G039000, Manes.10G039300, Manes.10G041900, Manes.10G042100, Manes.10G042400, Manes.10G043600, Manes.10G044400, Manes.10G045300, Manes.10G045500, Manes.10G045800, Manes.10G049000, Manes.10G049200, Manes.10G049800, Manes.10G054100, Manes.10G054400, Manes.10G055100, Manes.10G056600, Manes.10G057600, Manes.10G060200, Manes.10G060500,
Manes.10G062200, Manes.10G062800, Manes.10G064300, Manes.10G071000, Manes.10G071500, Manes.10G072300, Manes.10G074100, Manes.10G074700, Manes.10G078900, Manes.10G080000, Manes.10G080100, Manes.10G086400, Manes.10G088200, Manes.10G089300, Manes.10G092100, Manes.10G094200, Manes.10G096000, Manes.10G096200, Manes.10G097500, Manes.10G097700, Manes.10G099200, Manes.10G102300, Manes.10G102800, Manes.10G105500, Manes.10G106300,
Manes.10G107500, Manes.10G107600, Manes.10G110400, Manes.10G110800, Manes.10G110900, Manes.10G111700, Manes.10G117200, Manes.10G122300, Manes.10G131800, Manes.10G132100, Manes.10G132400, Manes.10G134100, Manes.10G137400, Manes.10G139200, Manes.10G140300, Manes.10G141600, Manes.10G141800, Manes.10G143200, Manes.10G144200, Manes.10G144300, Manes.10G145900, Manes.10G146800, Manes.10G147900, Manes.10G148000, Manes.10G151800,
Manes.10G152000, Manes.10G153000, Manes.11G000200, Manes.11G001100, Manes.11G002200, Manes.11G002400, Manes.11G006200, Manes.11G007800, Manes.11G009200, Manes.11G012200, Manes.11G013100, Manes.11G015000, Manes.11G016100, Manes.11G019000, Manes.11G021200, Manes.11G021900, Manes.11G022000, Manes.11G026500, Manes.11G028200, Manes.11G031200, Manes.11G032600, Manes.11G032700, Manes.11G034000, Manes.11G034300, Manes.11G034600,
Manes.11G039200, Manes.11G041600, Manes.11G043400, Manes.11G043500, Manes.11G045400, Manes.11G046700, Manes.11G048300, Manes.11G048800, Manes.11G050900, Manes.11G051300, Manes.11G053500, Manes.11G054200, Manes.11G056000, Manes.11G056500, Manes.11G060600, Manes.11G061000, Manes.11G065100, Manes.11G065400, Manes.11G066400, Manes.11G066800, Manes.11G067700, Manes.11G068100, Manes.11G070700, Manes.11G071600, Manes.11G073200,
Manes.11G074200, Manes.11G076000, Manes.11G076500, Manes.11G076900, Manes.11G080100, Manes.11G080300, Manes.11G082500, Manes.11G083600, Manes.11G086100, Manes.11G087400, Manes.11G088600, Manes.11G091600, Manes.11G091900, Manes.11G096100, Manes.11G097000, Manes.11G097600, Manes.11G100400, Manes.11G101100, Manes.11G106400, Manes.11G109800, Manes.11G115900, Manes.11G119500, Manes.11G122500, Manes.11G123500, Manes.11G125700,
Manes.11G125800, Manes.11G131800, Manes.11G134500, Manes.11G136200, Manes.11G139100, Manes.11G141700, Manes.11G143500, Manes.11G143700, Manes.11G144500, Manes.11G145700, Manes.11G145900, Manes.11G146300, Manes.11G147100, Manes.11G147200, Manes.11G147400, Manes.11G147800, Manes.11G151800, Manes.11G152800, Manes.11G153800, Manes.11G153900, Manes.11G156200, Manes.11G156400, Manes.11G157000, Manes.11G157700, Manes.12G000300,
Manes.12G001500, Manes.12G002300, Manes.12G002700, Manes.12G004800, Manes.12G005500, Manes.12G006400, Manes.12G011300, Manes.12G013600, Manes.12G016500, Manes.12G016900, Manes.12G018000, Manes.12G019400, Manes.12G020000, Manes.12G022100, Manes.12G022900, Manes.12G023100, Manes.12G024000, Manes.12G034000, Manes.12G034100, Manes.12G034600, Manes.12G034900, Manes.12G036000, Manes.12G036600, Manes.12G038700, Manes.12G040500,
Manes.12G044300, Manes.12G044600, Manes.12G044700, Manes.12G047500, Manes.12G048200, Manes.12G049200, Manes.12G054500, Manes.12G056600, Manes.12G058800, Manes.12G063900, Manes.12G065600, Manes.12G066000, Manes.12G069600, Manes.12G071300, Manes.12G072800, Manes.12G074700, Manes.12G077200, Manes.12G078400, Manes.12G079600, Manes.12G079800, Manes.12G079900, Manes.12G080000, Manes.12G080100, Manes.12G080400, Manes.12G081300,
Manes.12G086000, Manes.12G087300, Manes.12G088200, Manes.12G092000, Manes.12G092400, Manes.12G096800, Manes.12G098300, Manes.12G099700, Manes.12G100100, Manes.12G104300, Manes.12G106400, Manes.12G107800, Manes.12G108700, Manes.12G111500, Manes.12G112000, Manes.12G114300, Manes.12G114700, Manes.12G117600, Manes.12G118400, Manes.12G118800, Manes.12G119500, Manes.12G120800, Manes.12G126100, Manes.12G127600, Manes.12G129400,
Manes.12G130300, Manes.12G130900, Manes.12G134400, Manes.12G135100, Manes.12G137400, Manes.12G138800, Manes.12G140000, Manes.12G141300, Manes.12G144600, Manes.12G145100, Manes.12G146600, Manes.12G147900, Manes.12G153700, Manes.12G155800, Manes.12G156400, Manes.12G156600, Manes.12G156700, Manes.12G157400, Manes.12G157800, Manes.13G000500, Manes.13G001100, Manes.13G001500, Manes.13G001600, Manes.13G007700, Manes.13G009400,
Manes.13G010800, Manes.13G012200, Manes.13G013000, Manes.13G014200, Manes.13G014400, Manes.13G014900, Manes.13G015600, Manes.13G015800, Manes.13G018300, Manes.13G018800, Manes.13G019800, Manes.13G020600, Manes.13G022200, Manes.13G023100, Manes.13G023700, Manes.13G023800, Manes.13G027200, Manes.13G029300, Manes.13G035100, Manes.13G035900, Manes.13G036100, Manes.13G039600, Manes.13G041300, Manes.13G042400, Manes.13G044800,
Manes.13G047600, Manes.13G049600, Manes.13G050300, Manes.13G051000, Manes.13G051700, Manes.13G052400, Manes.13G056200, Manes.13G056800, Manes.13G057400, Manes.13G057700, Manes.13G057900, Manes.13G058900, Manes.13G059800, Manes.13G060300, Manes.13G063100, Manes.13G063800, Manes.13G064500, Manes.13G065500, Manes.13G066100, Manes.13G075500, Manes.13G075600, Manes.13G085900, Manes.13G087100, Manes.13G088100, Manes.13G089100,
Manes.13G089500, Manes.13G090800, Manes.13G090900, Manes.13G091800, Manes.13G094000, Manes.13G094200, Manes.13G094600, Manes.13G095000, Manes.13G096300, Manes.13G097400, Manes.13G098900, Manes.13G099500, Manes.13G099800, Manes.13G100900, Manes.13G104100, Manes.13G104600, Manes.13G104700, Manes.13G105500, Manes.13G112600, Manes.13G114100, Manes.13G114600, Manes.13G117100, Manes.13G118300, Manes.13G118900, Manes.13G120700,
Manes.13G122600, Manes.13G123200, Manes.13G123900, Manes.13G124900, Manes.13G126100, Manes.13G126400, Manes.13G128800, Manes.13G129100, Manes.13G131100, Manes.13G132500, Manes.13G133300, Manes.13G133500, Manes.13G133900, Manes.13G134600, Manes.13G134800, Manes.13G136200, Manes.13G142900, Manes.13G144800, Manes.13G147000, Manes.13G147100, Manes.13G150600, Manes.14G000700, Manes.14G003100, Manes.14G003300, Manes.14G004300,
Manes.14G007000, Manes.14G008000, Manes.14G011300, Manes.14G015400, Manes.14G015600, Manes.14G015900, Manes.14G016000, Manes.14G019000, Manes.14G019900, Manes.14G022000, Manes.14G024200, Manes.14G024600, Manes.14G024700, Manes.14G024800, Manes.14G024900, Manes.14G030500, Manes.14G030700, Manes.14G031600, Manes.14G032000, Manes.14G032300, Manes.14G035500, Manes.14G035700, Manes.14G037400, Manes.14G038800, Manes.14G039400,
Manes.14G039800, Manes.14G040000, Manes.14G040900, Manes.14G041100, Manes.14G041200, Manes.14G041300, Manes.14G042000, Manes.14G042200, Manes.14G042500, Manes.14G045000, Manes.14G047300, Manes.14G048700, Manes.14G050800, Manes.14G050900, Manes.14G052400, Manes.14G053700, Manes.14G056200, Manes.14G058300, Manes.14G062000, Manes.14G062200, Manes.14G062500, Manes.14G062800, Manes.14G063000, Manes.14G064300, Manes.14G064900,
Manes.14G065200, Manes.14G065700, Manes.14G067200, Manes.14G068600, Manes.14G069000, Manes.14G069100, Manes.14G072300, Manes.14G075700, Manes.14G079200, Manes.14G082900, Manes.14G083000, Manes.14G084200, Manes.14G084300, Manes.14G088800, Manes.14G089600, Manes.14G090600, Manes.14G090900, Manes.14G091100, Manes.14G094400, Manes.14G096300, Manes.14G097400, Manes.14G101700, Manes.14G101800, Manes.14G102200, Manes.14G104100,
Manes.14G106400, Manes.14G106800, Manes.14G107200, Manes.14G107500, Manes.14G108600, Manes.14G111900, Manes.14G113400, Manes.14G113500, Manes.14G114200, Manes.14G115200, Manes.14G115800, Manes.14G116500, Manes.14G117600, Manes.14G117700, Manes.14G118800, Manes.14G121000, Manes.14G126400, Manes.14G128100, Manes.14G130300, Manes.14G132600, Manes.14G133600, Manes.14G134700, Manes.14G135400, Manes.14G135700, Manes.14G136700,
Manes.14G137900, Manes.14G138000, Manes.14G138800, Manes.14G145400, Manes.14G146300, Manes.14G147600, Manes.14G152000, Manes.14G154700, Manes.14G155100, Manes.14G156300, Manes.14G156800, Manes.14G157200, Manes.14G158100, Manes.14G158300, Manes.14G159100, Manes.14G159600, Manes.14G160300, Manes.14G160400, Manes.14G160800, Manes.14G161300, Manes.14G161900, Manes.14G162100, Manes.14G162900, Manes.14G163400, Manes.14G165800,
Manes.14G166000, Manes.14G168800, Manes.14G169100, Manes.14G169700, Manes.14G172000, Manes.14G173400, Manes.15G000300, Manes.15G000800, Manes.15G003900, Manes.15G004200, Manes.15G004900, Manes.15G006600, Manes.15G009800, Manes.15G012000, Manes.15G012400, Manes.15G013400, Manes.15G015700, Manes.15G015900, Manes.15G017500, Manes.15G020600, Manes.15G024700, Manes.15G026700, Manes.15G026900, Manes.15G027600, Manes.15G028300,
Manes.15G031400, Manes.15G031900, Manes.15G032700, Manes.15G034300, Manes.15G034400, Manes.15G036000, Manes.15G038800, Manes.15G039500, Manes.15G042300, Manes.15G045100, Manes.15G048200, Manes.15G048700, Manes.15G049600, Manes.15G052700, Manes.15G054700, Manes.15G058100, Manes.15G058300, Manes.15G062200, Manes.15G064300, Manes.15G064700, Manes.15G064800, Manes.15G068300, Manes.15G068500, Manes.15G069000, Manes.15G069200,
Manes.15G070000, Manes.15G070500, Manes.15G074600, Manes.15G077400, Manes.15G077500, Manes.15G077600, Manes.15G078200, Manes.15G078300, Manes.15G079700, Manes.15G080800, Manes.15G082700, Manes.15G084500, Manes.15G086100, Manes.15G091200, Manes.15G092300, Manes.15G095100, Manes.15G096000, Manes.15G096500, Manes.15G098400, Manes.15G100600, Manes.15G101000, Manes.15G101300, Manes.15G102600, Manes.15G102700, Manes.15G102800,
Manes.15G103500, Manes.15G105600, Manes.15G106800, Manes.15G107300, Manes.15G107600, Manes.15G107700, Manes.15G108900, Manes.15G114300, Manes.15G114500, Manes.15G116000, Manes.15G116600, Manes.15G117600, Manes.15G118400, Manes.15G119800, Manes.15G119900, Manes.15G120600, Manes.15G121600, Manes.15G123800, Manes.15G128300, Manes.15G130800, Manes.15G131200, Manes.15G133100, Manes.15G133700, Manes.15G134500, Manes.15G135800,
Manes.15G137400, Manes.15G137800, Manes.15G140900, Manes.15G141100, Manes.15G143200, Manes.15G144200, Manes.15G144300, Manes.15G147400, Manes.15G150800, Manes.15G151100, Manes.15G152500, Manes.15G153000, Manes.15G156100, Manes.15G156200, Manes.15G160600, Manes.15G164300, Manes.15G164500, Manes.15G164900, Manes.15G165700, Manes.15G167300, Manes.15G168400, Manes.15G169400, Manes.15G169600, Manes.15G171900, Manes.15G172100,
Manes.15G177400, Manes.15G178900, Manes.15G180000, Manes.15G180100, Manes.15G182000, Manes.15G183100, Manes.15G183200, Manes.15G183600, Manes.15G185100, Manes.15G186700, Manes.15G190700, Manes.16G000500, Manes.16G000900, Manes.16G001500, Manes.16G002300, Manes.16G002600, Manes.16G006400, Manes.16G006800, Manes.16G009800, Manes.16G011600, Manes.16G020700, Manes.16G022900, Manes.16G026500, Manes.16G027500, Manes.16G028400,
Manes.16G029200, Manes.16G030500, Manes.16G031800, Manes.16G032800, Manes.16G032900, Manes.16G033400, Manes.16G034500, Manes.16G035100, Manes.16G035900, Manes.16G038800, Manes.16G039300, Manes.16G043600, Manes.16G043800, Manes.16G044600, Manes.16G047200, Manes.16G047300, Manes.16G048500, Manes.16G049400, Manes.16G050500, Manes.16G053100, Manes.16G055900, Manes.16G058200, Manes.16G058900, Manes.16G060500, Manes.16G060800,
Manes.16G063700, Manes.16G063900, Manes.16G064300, Manes.16G066100, Manes.16G067900, Manes.16G068400, Manes.16G069100, Manes.16G071200, Manes.16G071800, Manes.16G072500, Manes.16G073400, Manes.16G074100, Manes.16G074900, Manes.16G078000, Manes.16G078300, Manes.16G078700, Manes.16G079700, Manes.16G080100, Manes.16G082100, Manes.16G082200, Manes.16G082400, Manes.16G084100, Manes.16G084200, Manes.16G084600, Manes.16G086100,
Manes.16G087500, Manes.16G095600, Manes.16G096100, Manes.16G097100, Manes.16G097900, Manes.16G109100, Manes.16G109400, Manes.16G110500, Manes.16G111500, Manes.16G111600, Manes.16G112500, Manes.16G112900, Manes.16G113700, Manes.16G116100, Manes.16G118800, Manes.16G118900, Manes.16G119500, Manes.16G124600, Manes.16G126100, Manes.16G126300, Manes.16G127100, Manes.16G133900, Manes.16G135200, Manes.16G136000, Manes.16G138000,
Manes.17G000800, Manes.17G001200, Manes.17G002300, Manes.17G002500, Manes.17G004300, Manes.17G004500, Manes.17G007200, Manes.17G008800, Manes.17G009300, Manes.17G009800, Manes.17G009900, Manes.17G010100, Manes.17G010300, Manes.17G011000, Manes.17G012300, Manes.17G014800, Manes.17G017300, Manes.17G017500, Manes.17G022900, Manes.17G023000, Manes.17G024300, Manes.17G025200, Manes.17G026500, Manes.17G027200, Manes.17G028900,
Manes.17G031700, Manes.17G032000, Manes.17G032900, Manes.17G033200, Manes.17G037900, Manes.17G038000, Manes.17G039200, Manes.17G040600, Manes.17G041000, Manes.17G044000, Manes.17G044200, Manes.17G045300, Manes.17G048500, Manes.17G049000, Manes.17G050400, Manes.17G052000, Manes.17G055700, Manes.17G056000, Manes.17G056700, Manes.17G056800, Manes.17G060000, Manes.17G060400, Manes.17G064300, Manes.17G065900, Manes.17G066300,
Manes.17G067000, Manes.17G068400, Manes.17G069700, Manes.17G070100, Manes.17G072500, Manes.17G072700, Manes.17G072800, Manes.17G073300, Manes.17G074500, Manes.17G074900, Manes.17G078600, Manes.17G080900, Manes.17G082800, Manes.17G083500, Manes.17G083600, Manes.17G086800, Manes.17G089100, Manes.17G092400, Manes.17G092500, Manes.17G093500, Manes.17G095400, Manes.17G097000, Manes.17G099100, Manes.17G100700, Manes.17G102300,
Manes.17G102800, Manes.17G109100, Manes.17G109300, Manes.17G114100, Manes.17G114400, Manes.17G115400, Manes.17G118900, Manes.17G119500, Manes.17G120100, Manes.17G123300, Manes.17G123700, Manes.17G124400, Manes.18G000800, Manes.18G002100, Manes.18G003600, Manes.18G004000, Manes.18G006900, Manes.18G007900, Manes.18G008000, Manes.18G010400, Manes.18G011900, Manes.18G012400, Manes.18G012700, Manes.18G014600, Manes.18G014900,
Manes.18G017800, Manes.18G018200, Manes.18G022700, Manes.18G024800, Manes.18G025700, Manes.18G029500, Manes.18G031200, Manes.18G039200, Manes.18G039900, Manes.18G041000, Manes.18G041300, Manes.18G042500, Manes.18G043700, Manes.18G046000, Manes.18G048900, Manes.18G053700, Manes.18G054400, Manes.18G055300, Manes.18G056800, Manes.18G057000, Manes.18G057600, Manes.18G063100, Manes.18G067500, Manes.18G069500, Manes.18G070000,
Manes.18G074100, Manes.18G075000, Manes.18G078500, Manes.18G079100, Manes.18G082700, Manes.18G088400, Manes.18G091100, Manes.18G091500, Manes.18G094000, Manes.18G094500, Manes.18G095700, Manes.18G096700, Manes.18G097200, Manes.18G097500, Manes.18G097700, Manes.18G098100, Manes.18G100300, Manes.18G101000, Manes.18G101600, Manes.18G103100, Manes.18G103600, Manes.18G105500, Manes.18G106300, Manes.18G110300, Manes.18G110600,
Manes.18G115600, Manes.18G117600, Manes.18G120000, Manes.18G122200, Manes.18G136500, Manes.18G137100, Manes.18G138100, Manes.18G138200, Manes.18G140400, Manes.18G140700, Manes.18G140900, Manes.18G141500, Manes.18G143800, Manes.18G145600, Manes.S000700, Manes.S001000, Manes.S001800, Manes.S003800, Manes.S004200, Manes.S007200, Manes.S009400, Manes.S016000, Manes.S016100, Manes.S020600, Manes.S022900,
Manes.S023500, Manes.S023800, Manes.S025400, Manes.S026500, Manes.S026900, Manes.S027600, Manes.S029400, Manes.S030100, Manes.S030800, Manes.S031600, Manes.S032100, Manes.S032900, Manes.S034200, Manes.S034400, Manes.S035500, Manes.S035600, Manes.S037300, Manes.S040100, Manes.S040700, Manes.S045900, Manes.S049500, Manes.S050700, Manes.S051100, Manes.S055200, Manes.S057800,
Manes.S057900, Manes.S058000, Manes.S058400, Manes.S058900, Manes.S061300, Manes.S061400, Manes.S063200, Manes.S063400, Manes.S065400, Manes.S068700, Manes.S068800, Manes.S073600, Manes.S074500, Manes.S074600, Manes.S075800, Manes.S076700, Manes.S079400, Manes.S085000, Manes.S092900, Manes.S100500, Manes.S104900, Manes.S105000, Manes.S105100, Manes.S109900
